Pathway: Porphyrin metabolism - Actinacidiphila reveromycinica
KEGG pathway arev00860
Organism: Actinacidiphila reveromycinica (Prokaryotes > Bacteria > Actinomycetota > Actinacidiphila)
Projected from a reference pathway through KEGG orthologs, so not all of it need apply to this organism.
Class: Metabolism > Metabolism of cofactors and vitamins

Porphyrins are a group of chemical compounds with the backbone ring structure consisting of four linked pyrrole units. Metal complexes of porphyrins, as well as those of corrinoids with the one-carbon shorter ring structure, play important biological roles. They include iron-containing heme, magnesium-containing chlorophyll, nickel-containing coenzyme F430 and cobalt-containing cobamide (such as vitamin B12 coenzyme) as shown in this map.

Cobalamin biosynthesis, cobyrinate a,c-diamide => cobalamin (module M00122, complete in this genome):
1) Cob(II)yrinate a,c diamide => Adenosyl cobyrinate a,c diamide. 2 ATP + 2 Cob(II)yrinate a,c diamide + [Reduced NADPH---hemoprotein reductase] <=> 2 Triphosphate + 2 Adenosyl cobyrinate a,c diamide + [Oxidized NADPH---hemoprotein reductase] (R12184, EC 2.5.1.17). Catalysed by cob(I)alamin adenosyltransferase: RVR_7197; cob(I)alamin adenosyltransferase: RVR_1930.
2) Adenosyl cobyrinate a,c diamide => Adenosyl cobyrinate hexaamide. Adenosyl cobyrinate a,c diamide + 4 L-Glutamine + 4 ATP + 4 H2O <=> Adenosyl cobyrinate hexaamide + 4 L-Glutamate + 4 Orthophosphate + 4 ADP (R05225, EC 6.3.5.10). Catalysed by adenosylcobyric acid synthase: RVR_1926.
3) Adenosyl cobyrinate hexaamide => Adenosyl cobinamide. ATP + Adenosyl cobyrinate hexaamide + (R)-1-Aminopropan-2-ol <=> ADP + Orthophosphate + Adenosyl cobinamide (R07302, EC 6.3.1.10). Catalysed by adenosylcobinamide-phosphate synthase: RVR_1925.
4) Adenosyl cobinamide => Adenosyl cobinamide phosphate. Adenosyl cobinamide + ATP <=> Adenosyl cobinamide phosphate + ADP (R05221, EC 2.7.1.156). Catalysed by adenosylcobinamide kinase / adenosylcobinamide-phosphate guanylyltransferase: RVR_2332. Alternatively: Adenosyl cobinamide + GTP <=> Adenosyl cobinamide phosphate + GDP (R06558, EC 2.7.1.156). Catalysed by adenosylcobinamide kinase / adenosylcobinamide-phosphate guanylyltransferase: RVR_2332.
Alternative to steps 3-4: Adenosyl cobyrinate hexaamide => Adenosyl cobinamide phosphate. Adenosyl cobyrinate hexaamide + D-1-Aminopropan-2-ol O-phosphate + ATP <=> Adenosyl cobinamide phosphate + ADP + Orthophosphate (R06529, EC 6.3.1.10). Catalysed by adenosylcobinamide-phosphate synthase: RVR_1925.
5) Adenosyl cobinamide phosphate => Adenosine-GDP-cobinamide. Adenosyl cobinamide phosphate + GTP <=> Adenosine-GDP-cobinamide + Diphosphate (R05222, EC 2.7.7.62). Catalysed by adenosylcobinamide kinase / adenosylcobinamide-phosphate guanylyltransferase: RVR_2332.
6) New starting compound: Dimethylbenzimidazole => N1-(5-Phospho-alpha-D-ribosyl)-5,6-dimethylbenzimidazole. Reaction R04148. No gene is listed for this step.
7) N1-(5-Phospho-alpha-D-ribosyl)-5,6-dimethylbenzimidazole => alpha-Ribazole. N1-(5-Phospho-alpha-D-ribosyl)-5,6-dimethylbenzimidazole + H2O <=> alpha-Ribazole + Orthophosphate (R04594, EC 3.1.3.73). Catalysed by ribonuclease H / adenosylcobalamin/alpha-ribazole phosphatase: RVR_2743.
8) Adenosine-GDP-cobinamide + alpha-Ribazole => Cobamide coenzyme. Cobamide coenzyme + GMP <=> Adenosine-GDP-cobinamide + alpha-Ribazole (R05223, EC 2.7.8.26). Catalysed by adenosylcobinamide-GDP ribazoletransferase: RVR_2351.

Heme biosynthesis, plants and bacteria, glutamate => heme (module M00121, complete in this genome):
1) L-Glutamate => L-Glutamyl-tRNA(Glu). tRNA(Glu) + L-Glutamate + ATP <=> L-Glutamyl-tRNA(Glu) + Diphosphate + AMP (R05578, EC 6.1.1.17). Catalysed by glutamyl-tRNA synthetase: RVR_7452.
2) L-Glutamyl-tRNA(Glu) => (S)-4-Amino-5-oxopentanoate. L-Glutamyl-tRNA(Glu) + NADPH + H+ <=> (S)-4-Amino-5-oxopentanoate + tRNA(Glu) + NADP+ (R04109, EC 1.2.1.70). Catalysed by glutamyl-tRNA reductase: RVR_5958.
3) (S)-4-Amino-5-oxopentanoate => 5-Aminolevulinate. Reaction R02272. No gene is listed for this step.
4) 5-Aminolevulinate => Porphobilinogen. 2 5-Aminolevulinate <=> Porphobilinogen + 2 H2O (R00036, EC 4.2.1.24). Catalysed by porphobilinogen synthase: RVR_5962.
5) Porphobilinogen => Hydroxymethylbilane. Reaction R00084. No gene is listed for this step.
6) Hydroxymethylbilane => Uroporphyrinogen III. Hydroxymethylbilane <=> Uroporphyrinogen III + H2O (R03165, EC 4.2.1.75). Catalysed by uroporphyrinogen-III synthase: RVR_3497; uroporphyrinogen III methyltransferase / synthase: RVR_5961.
7) Uroporphyrinogen III => Coproporphyrinogen III. Reaction R03197. No gene is listed for this step.
8) Coproporphyrinogen III => Protoporphyrinogen IX. Coproporphyrinogen III + 2 S-Adenosyl-L-methionine <=> Protoporphyrinogen IX + 2 CO2 + 2 L-Methionine + 2 5'-Deoxyadenosine (R06895, EC 1.3.98.3). Catalysed by oxygen-independent coproporphyrinogen III oxidase: RVR_558.
9) Protoporphyrinogen IX => Protoporphyrin. Reaction R03222 or R09489 or R12605. No gene is listed for this step.
10) Protoporphyrin => Heme. Protoporphyrin + Fe2+ <=> Heme + 2 H+ (R00310, EC 4.98.1.1). Catalysed by protoporphyrin/coproporphyrin ferrochelatase: RVR_7841.

Cobalamin biosynthesis, aerobic, uroporphyrinogen III => precorrin 2 => cobyrinate a,c-diamide (module M00925, partly present):
1) Uroporphyrinogen III => Precorrin 2. 2 S-Adenosyl-L-methionine + Uroporphyrinogen III <=> 2 S-Adenosyl-L-homocysteine + Precorrin 2 (R03194, EC 2.1.1.107). Catalysed by uroporphyrin-III C-methyltransferase / precorrin-2 dehydrogenase / sirohydrochlorin ferrochelatase: RVR_1195; uroporphyrinogen III methyltransferase / synthase: RVR_5961.
2) Precorrin 2 => Precorrin 3A. S-Adenosyl-L-methionine + Precorrin 2 <=> S-Adenosyl-L-homocysteine + Precorrin 3A + H+ (R03948, EC 2.1.1.130). Catalysed by precorrin-2 C20-methyltransferase / precorrin-3B C17-methyltransferase: RVR_4783.
3) Precorrin 3A => Precorrin 3B. Precorrin 3A + Oxygen + NADH + H+ <=> Precorrin 3B + NAD+ + H2O (R05217, EC 1.14.13.83). Catalysed by precorrin-3B synthase: RVR_4780.
4) Precorrin 3B => Precorrin 4. S-Adenosyl-L-methionine + Precorrin 3B <=> S-Adenosyl-L-homocysteine + Precorrin 4 (R05180, EC 2.1.1.131). Catalysed by precorrin-2 C20-methyltransferase / precorrin-3B C17-methyltransferase: RVR_4783.
5) Precorrin 4 => Precorrin 5. S-Adenosyl-L-methionine + Precorrin 4 <=> S-Adenosyl-L-homocysteine + Precorrin 5 (R05181, EC 2.1.1.133). Catalysed by precorrin-4/cobalt-precorrin-4 C11-methyltransferase: RVR_4786.
6) Precorrin 5 => Precorrin 6X. Precorrin 6X + Acetate + S-Adenosyl-L-homocysteine <=> Precorrin 5 + S-Adenosyl-L-methionine + H2O (R05219, EC 2.1.1.152). Catalysed by precorrin-6A synthase: RVR_1416.
7) Precorrin 6X => Precorrin 6Y. Precorrin 6Y + NADP+ <=> Precorrin 6X + NADPH + H+ (R05150, EC 1.3.1.54). Catalysed by precorrin-6A/cobalt-precorrin-6A reductase: RVR_4785.
8) Precorrin 6Y => Precorrin 8X. Reaction R05149. No gene is listed for this step.
9) Precorrin 8X <=> Hydrogenobyrinate (R05177, EC 5.4.99.61). Catalysed by precorrin-8X/cobalt-precorrin-8 methylmutase: RVR_4782.
10) Hydrogenobyrinate => Hydrogenobyrinate a,c diamide. Hydrogenobyrinate + 2 L-Glutamine + 2 ATP + 2 H2O <=> Hydrogenobyrinate a,c diamide + 2 Orthophosphate + 2 L-Glutamate + 2 ADP (R05224, EC 6.3.5.9). Catalysed by cobyrinic acid a,c-diamide synthase: RVR_1931.
11) Hydrogenobyrinate a,c diamide => Cob(II)yrinate a,c diamide. Hydrogenobyrinate a,c diamide + Cobalt ion + ATP + H2O <=> Cob(II)yrinate a,c diamide + Orthophosphate + ADP + H+ (R05227, EC 6.6.1.2). Catalysed by cobaltochelatase CobN: RVR_4781.

Siroheme biosynthesis, glutamyl-tRNA => siroheme (module M00846, partly present):
1) L-Glutamyl-tRNA(Glu) => (S)-4-Amino-5-oxopentanoate. Reaction R04109 (RVR_5958), as in step 2 of module M00121.
2) (S)-4-Amino-5-oxopentanoate => 5-Aminolevulinate. Reaction R02272. No gene is listed for this step.
3) 5-Aminolevulinate => Porphobilinogen. Reaction R00036 (RVR_5962), as in step 4 of module M00121.
4) Porphobilinogen => Hydroxymethylbilane. Reaction R00084. No gene is listed for this step.
5) Hydroxymethylbilane => Uroporphyrinogen III. Reaction R03165 (RVR_3497, RVR_5961), as in step 6 of module M00121.
6) Uroporphyrinogen III => Precorrin 2. Reaction R03194 (RVR_1195, RVR_5961), as in step 1 of module M00925.
7) Precorrin 2 => Sirohydrochlorin. Precorrin 2 + NAD+ <=> Sirohydrochlorin + NADH + H+ (R03947, EC 1.3.1.76). Catalysed by uroporphyrin-III C-methyltransferase / precorrin-2 dehydrogenase / sirohydrochlorin ferrochelatase: RVR_1195.
8) Sirohydrochlorin => Siroheme. Siroheme + 2 H+ <=> Fe2+ + Sirohydrochlorin (R02864, EC 4.99.1.4). Catalysed by uroporphyrin-III C-methyltransferase / precorrin-2 dehydrogenase / sirohydrochlorin ferrochelatase: RVR_1195.

Heme biosynthesis, bacteria, glutamyl-tRNA => coproporphyrin III => heme (module M00926, partly present):
1) L-Glutamyl-tRNA(Glu) => (S)-4-Amino-5-oxopentanoate. Reaction R04109 (RVR_5958), as in step 2 of module M00121.
2) (S)-4-Amino-5-oxopentanoate => 5-Aminolevulinate. Reaction R02272. No gene is listed for this step.
3) 5-Aminolevulinate => Porphobilinogen. Reaction R00036 (RVR_5962), as in step 4 of module M00121.
4) Porphobilinogen => Hydroxymethylbilane. Reaction R00084. No gene is listed for this step.
5) Hydroxymethylbilane => Uroporphyrinogen III. Reaction R03165 (RVR_3497, RVR_5961), as in step 6 of module M00121.
6) Uroporphyrinogen III => Coproporphyrinogen III. Reaction R03197. No gene is listed for this step.
7) Coproporphyrinogen III => Coproporphyrin III. Reaction R04178. No gene is listed for this step.
8) Coproporphyrin III => Fe-coproporphyrin III. Fe-coproporphyrin III + 2 H+ <=> Coproporphyrin III + Fe2+ (R11329, EC 4.99.1.9). Catalysed by protoporphyrin/coproporphyrin ferrochelatase: RVR_7841.
9) Fe-coproporphyrin III => Heme. Fe-coproporphyrin III + 2 Hydrogen peroxide <=> Heme + 2 CO2 + 4 H2O (R11522, EC 1.3.98.5). Catalysed by hydrogen peroxide-dependent heme synthase: RVR_7958.

Further reactions:
Cobalt-sirohydrochlorin => Cobalt-factor III. Cobalt-sirohydrochlorin + S-Adenosyl-L-methionine <=> Cobalt-factor III + S-Adenosyl-L-homocysteine (R05808, EC 2.1.1.151). Catalysed by precorrin-2 C20-methyltransferase / precorrin-3B C17-methyltransferase: RVR_4783.
Cobalt-precorrin 4 => Cobalt-precorrin 5A. Cobalt-precorrin 4 + S-Adenosyl-L-methionine <=> Cobalt-precorrin 5A + S-Adenosyl-L-homocysteine (R05810, EC 2.1.1.271). Catalysed by precorrin-4/cobalt-precorrin-4 C11-methyltransferase: RVR_4786.
Cobalt-precorrin 6 => Cobalt-dihydro-precorrin 6. Cobalt-precorrin 6 + NADH + H+ <=> Cobalt-dihydro-precorrin 6 + NAD+ (R05812, EC 1.3.1.106). Catalysed by precorrin-6A/cobalt-precorrin-6A reductase: RVR_4785.
Cobalt-precorrin 8 <=> Cobyrinate (R05814, EC 5.4.99.60). Catalysed by precorrin-8X/cobalt-precorrin-8 methylmutase: RVR_4782.
Cobyrinate => Cob(II)yrinate a,c diamide. Cobyrinate + 2 L-Glutamine + 2 ATP + 2 H2O <=> Cob(II)yrinate a,c diamide + 2 L-Glutamate + 2 ADP + 2 Orthophosphate (R05815, EC 6.3.5.11). Catalysed by cobyrinic acid a,c-diamide synthase: RVR_1931.
Cob(I)yrinate a,c diamide => Adenosyl cobyrinate a,c diamide. Cob(I)yrinate a,c diamide + ATP <=> Adenosyl cobyrinate a,c diamide + Triphosphate (R05220, EC 2.5.1.17). Catalysed by cob(I)alamin adenosyltransferase: RVR_7197; cob(I)alamin adenosyltransferase: RVR_1930.
Protoporphyrin => Magnesium protoporphyrin. ATP + Protoporphyrin + Magnesium cation + H2O <=> ADP + Orthophosphate + Magnesium protoporphyrin + 2 H+ (R03877, EC 6.6.1.1). Catalysed by magnesium chelatase subunit D: RVR_1928.
Fe2+ => Fe3+. Oxygen + 4 Fe2+ + 4 H+ <=> 4 Fe3+ + 2 H2O (R00078, EC 1.16.3.1). Catalysed by bacterioferritin: RVR_2263.
Heme => Heme O. Heme + H2O + trans,trans-Farnesyl diphosphate <=> Heme O + Diphosphate (R07411, EC 2.5.1.141). Catalysed by heme o synthase: RVR_2027.
Heme O => Heme A. Heme O + H2O + 2 Acceptor <=> Heme A + 2 Reduced acceptor (R07412, EC 1.17.99.9). Catalysed by heme a synthase: RVR_2021.
Heme => Biliverdin + Fe2+. Heme + 6 Reduced ferredoxin + 3 Oxygen + 6 H+ <=> Biliverdin + Fe2+ + CO + 6 Oxidized ferredoxin + 3 H2O (R11579, EC 1.14.15.20). Catalysed by heme oxygenase (biliverdin-producing, ferredoxin): RVR_2595.
Cob(I)alamin => Cobamide coenzyme. ATP + Cob(I)alamin <=> Triphosphate + Cobamide coenzyme (R01492, EC 2.5.1.17). Catalysed by cob(I)alamin adenosyltransferase: RVR_7197; cob(I)alamin adenosyltransferase: RVR_1930.
Cobinamide => Adenosyl cobinamide. ATP + Cobinamide <=> Triphosphate + Adenosyl cobinamide (R07268, EC 2.5.1.17). Catalysed by cob(I)alamin adenosyltransferase: RVR_7197; cob(I)alamin adenosyltransferase: RVR_1930.

Modules complete in this genome:
Heme biosynthesis, plants and bacteria, glutamate => heme (M00121)
Cobalamin biosynthesis, cobyrinate a,c-diamide => cobalamin (M00122)
